Gluconeogenesis in Trebonia kvetii

Class: Carbohydrate biosynthesis. Proteins placed by automatic annotation (unreviewed entries).

Member: phosphoenolpyruvate carboxykinase (GTP) (EC 4.1.1.32). Genes: pckG (EAS64_16610, A0A6P2C121)
  oxaloacetate + GTP = phosphoenolpyruvate + GDP + CO2 [RHEA:10388]
Member: fructose-bisphosphatase (EC 3.1.3.11). Genes: glpX (EAS64_07555, A0A6P2C9F1)
  beta-D-fructose 1,6-bisphosphate + H2O = beta-D-fructose 6-phosphate + phosphate [RHEA:11064]
Member: pyruvate, water dikinase (EC 2.7.9.2). Genes: EAS64_33450 (A0A6P2BRY1), EAS64_11535 (A0A6P2C1H0)
  pyruvate + ATP + H2O = phosphoenolpyruvate + AMP + phosphate + 2 H(+) [RHEA:11364]
Member: glucose-6-phosphate isomerase (EC 5.3.1.9). Genes: pgi (EAS64_00615, A0A6P2C7J6)
  alpha-D-glucose 6-phosphate = beta-D-fructose 6-phosphate [RHEA:11816]
Member: triose-phosphate isomerase (EC 5.3.1.1). Genes: EAS64_42530 (A0A6P2BKH0), tpiA (EAS64_37765, A0A6P2BQE2)
  D-glyceraldehyde 3-phosphate = dihydroxyacetone phosphate [RHEA:18585]
